Butanoate metabolism in Anaerococcus senegalensis JC48
Subsystem of AGORA2 Anaerococcus senegalensis JC48, a genome-scale metabolic model of Anaerococcus senegalensis JC48, version 2.01. It holds 6 reactions and 5 genes.

1. acyl-CoA dehydrogenase (butanoyl-CoA) (ACOAD1i)
   crotonoyl-CoA(4-) + H+ + NADH -> Butanoyl-CoA + NAD+  (cytosol)
   Genes: ASHG_RS08880 or ASHG_RS04750

2. Butyryl-CoA:acetate CoA-transferase (BTCOAACCOAT), EC 2.8.3.8
   Acetate + Butanoyl-CoA -> Acetyl-CoA + Butyrate  (cytosol)

3. Conversion of crotonoyl-CoA to butyryl-CoA by Bcd-Etf complex (BTCOADH)
   crotonoyl-CoA(4-) + Oxidized ferredoxin + 2 H+ + 2 NADH <-> Butanoyl-CoA + Reduced ferredoxin + 2 NAD+  (cytosol)

4. Ferredoxin:NAD oxidoreductase, generating a proton motive force (FDNADOX_H), EC 1.18.1.3
   Reduced ferredoxin [cytosol] + NAD+ [cytosol] <-> Oxidized ferredoxin [cytosol] + H+ [extracellular space] + NADH [cytosol]

5. acetoacetyl-CoA reductase reversible (PHPB2i)
   Acetoacetyl-CoA + H+ + NADPH -> (S)-3-hydroxybutanoyl-CoA(4-) + NADP+  (cytosol)
   Genes: ASHG_RS04730 or ASHG_RS08665 or ASHG_RS04630

6. (S)-3-Hydroxybutanoyl-coa[c] 3-epimerase (3HBCOAE), EC 5.1.2.3
   (S)-3-hydroxybutanoyl-CoA(4-) <-> (R)-3-hydroxybutanoyl-CoA(4-)  (cytosol)
   MetaNetX MNXR6494

Genes: ASHG_RS08880, ASHG_RS04750, ASHG_RS04730, ASHG_RS08665, ASHG_RS04630